Glycerolipid metabolism - Lysinibacillus agricola
KEGG pathway lagr00561
Organism: Lysinibacillus agricola (Prokaryotes > Bacteria > Bacilli > Lysinibacillus)
Genes are placed on KEGG's reference pathway by orthology. The organism may not use every step.
Class: Metabolism > Lipid metabolism

[Reactions]
1-Acyl-sn-glycerol 3-phosphate => Phosphatidate. Phosphatidate + CoA <=> 1-Acyl-sn-glycerol 3-phosphate + Acyl-CoA (R02241, EC 2.3.1.51). Catalysed by 1-acyl-sn-glycerol-3-phosphate acyltransferase: FJQ98_12660, FJQ98_24200.
Glycerol => sn-Glycerol 3-phosphate. ATP + Glycerol <=> ADP + sn-Glycerol 3-phosphate (R00847, EC 2.7.1.30). Catalysed by glycerol kinase: glpK (FJQ98_04770).
Acyl phosphate + sn-Glycerol 3-phosphate => 1-Acyl-sn-glycerol 3-phosphate. Acyl phosphate + sn-Glycerol 3-phosphate <=> 1-Acyl-sn-glycerol 3-phosphate + Orthophosphate (R12241, EC 2.3.1.275). Catalysed by acyl phosphate:glycerol-3-phosphate acyltransferase: FJQ98_02115, plsY (FJQ98_13805).
1,2-Diacyl-sn-glycerol => Phosphatidate. ATP + 1,2-Diacyl-sn-glycerol <=> ADP + Phosphatidate (R02240, EC 2.7.1.107). Catalysed by diacylglycerol kinase (ATP): FJQ98_23070.
Diglucosyldiacylglycerol => Glycerophosphoglycoglycerolipid. Phosphatidylglycerol + Diglucosyldiacylglycerol <=> 1,2-Diacyl-sn-glycerol + Glycerophosphoglycoglycerolipid (R05081, EC 2.7.8.20). Catalysed by lipoteichoic acid synthase: FJQ98_15555, FJQ98_18770.
alpha-Kojibiosyldiacylglycerol => Glycerophosphoglycoglycerolipid. Phosphatidylglycerol + alpha-Kojibiosyldiacylglycerol <=> 1,2-Diacyl-sn-glycerol + Glycerophosphoglycoglycerolipid (R10849, EC 2.7.8.20). Catalysed by lipoteichoic acid synthase: FJQ98_15555, FJQ98_18770.
D-Glyceraldehyde <=> D-Glycerate. D-Glyceraldehyde + NAD+ + H2O <=> D-Glycerate + NADH + H+ (R01752, EC 1.2.1.3). Catalysed by aldehyde dehydrogenase (NAD+): FJQ98_09655, FJQ98_04820.
Acyl-[acyl-carrier protein] => Acyl phosphate. Acyl-[acyl-carrier protein] + Orthophosphate <=> Acyl phosphate + Acyl-carrier protein (R12240, EC 2.3.1.274). Catalysed by phosphate acyltransferase: plsX (FJQ98_05940).
